Acetyl-CoA biosynthesis in Mediterraneibacter torques

Class: Metabolic intermediate biosynthesis. Proteins placed by automatic annotation (unreviewed entries).

Sub-pathway: acetyl-CoA from acetate
Step 1 of 2: acetate kinase (EC 2.7.2.1). Genes: ackA (RTSSTS7063_02755, A0A564UPQ6)
  acetate + ATP = acetyl phosphate + ADP [RHEA:11352]
